One subsystem of KBase model GCF_000767275.2, a genome-scale metabolic model of Fervidobacterium islandicum: 4 reactions and 2 genes.
The model file names no subsystems; reactions are grouped by the subsystem or pathway that their identifiers have in BiGG, VMH, KEGG or MetaCyc, so a group may be only a fragment of its pathway.

reaction | equation | compartment | EC | gene rule | PMID
lactate oxidation | L-Lactate + Ubiquinone-8 -> Pyruvate + Ubiquinol-8 | cytosol | 1.1.2.3 | NA23_RS07170 | -
NADH dehydrogenase (menaquinone-8 & 2 protons) | NADH [cytosol] + 3 H+ [cytosol] + Menaquinone 8 [cytosol] -> NAD [cytosol] + 2 H+ [extracellular space] + Menaquinol 8 [cytosol] | several | 1.6.5.3 | NA23_RS03140 | -
NADH dehydrogenase (demethylmenaquinone-8 & 2.8 protons) | NADH [cytosol] + 3.8 H+ [cytosol] + 2-Demethylmenaquinone 8 [cytosol] <-> NAD [cytosol] + 2.8 H+ [extracellular space] + 2-Demethylmenaquinol 8 [cytosol] | several | 1.6.5.3 | NA23_RS03140 | -
L-Lactate dehydrogenase (menaquinone) | L-Lactate + Menaquinone 8 -> Pyruvate + Menaquinol 8 | cytosol | 1.1.2.3 | NA23_RS07170 | -

Subsystem: Oxidative Phosphorylation